Tetrahydrofolate interconversion in Aliidiomarina taiwanensis

Class: One-carbon metabolism. Proteins placed by automatic annotation (unreviewed entries).

Member: glycine hydroxymethyltransferase (EC 2.1.2.1). Genes: glyA (CWE15_07690, A0A432X244)
  (6R)-5,10-methylene-5,6,7,8-tetrahydrofolate + glycine + H2O = (6S)-5,6,7,8-tetrahydrofolate + L-serine [RHEA:15481]
Member: methenyltetrahydrofolate cyclohydrolase (EC 3.5.4.9); methylenetetrahydrofolate dehydrogenase (NADP(+)) (EC 1.5.1.5). Genes: folD (CWE15_01105, A0A432X8Y9)
  (6R)-5,10-methenyltetrahydrofolate + H2O = (6R)-10-formyltetrahydrofolate + H(+) [RHEA:23700]
  (6R)-5,10-methylene-5,6,7,8-tetrahydrofolate + NADP(+) = (6R)-5,10-methenyltetrahydrofolate + NADPH [RHEA:22812]
